Mycolicibacterium fortuitum Kelantanesensis

Carbohydrate-active enzymes of this genome, by CAZy family (locus or protein name [GenBank protein]).
Taxonomy ID: 1766
Lineage: cellular organisms; Bacteria; Bacillati; Actinomycetota; Actinomycetes; Mycobacteriales; Mycobacteriaceae; Mycolicibacterium
Glycoside Hydrolases (GH) in 35 proteins; GlycosylTransferases (GT) in 39 proteins; Carbohydrate Esterases (CE) in 17 proteins; Carbohydrate-Binding Modules (CBM) in 5 proteins

GH1 (1): LT337_15495 [UHJ58289.1]
GH2 (1): LT337_29730 [UHJ55287.1]
GH3 (2): LT337_17230 [UHJ53400.1]; LT337_02185 [UHJ55913.1]
GH5 (2): LT337_20650 [UHJ53934.1]; LT337_15075 [UHJ58282.1]
GH6 (1): LT337_18195 [UHJ53552.1]
GH13 (3): LT337_31210 (TreY) [UHJ55506.1]; LT337_24055 [UHJ54458.1]; LT337_14445 (TreS) [UHJ57841.1]
GH15 (2): LT337_25290 [UHJ54644.1]; LT337_25950 [UHJ54739.1]
GH16 (2): LT337_21910 [UHJ54136.1]; LT337_18770 [UHJ58334.1]
GH19 (1): LT337_15920 [UHJ58080.1]
GH57 (1): LT337_02965 [UHJ56035.1]
GH65 (1): LT337_06200 [UHJ58173.1]
GH76 (1): LT337_19315 [UHJ53733.1]
GH176 (1): LT337_27900 [UHJ55017.1]
GH178 (1): LT337_14340 [UHJ57824.1]
GH183 (5): LT337_26675 [UHJ54847.1]; LT337_26485 [UHJ54820.1]; LT337_26525 [UHJ54824.1]; LT337_12945 [UHJ58260.1]; LT337_03960 (fragment) [UHJ56189.1]
GH184 (2): LT337_31965 [UHJ58721.1]; LT337_32155 [UHJ58758.1]
GHnc (5): LT337_08820 [UHJ56934.1]; LT337_27000 [UHJ54896.1]; LT337_15215 [UHJ57970.1]; LT337_15225 [UHJ58283.1]; LT337_30155 (fragment) [UHJ58482.1]
GT1 (2): LT337_01435 [UHJ55795.1]; LT337_05685 [UHJ56457.1]
GT2 (6): LT337_07330 (MftF) [UHJ56711.1]; LT337_04960 [UHJ56338.1]; LT337_05215 [UHJ56377.1]; LT337_23625 [UHJ54394.1]; LT337_12220 [UHJ58249.1]; LT337_13960 [UHJ57763.1]
GT4 (16): LT337_17155 [UHJ53389.1]; LT337_29585 [UHJ55265.1]; LT337_27905 [UHJ55018.1]; LT337_10940 (MshA) [UHJ57269.1]; LT337_23105 (GlgA) [UHJ54325.1]; LT337_00700 [UHJ55692.1]; LT337_10495 [UHJ57203.1]; LT337_02970 [UHJ56036.1]; LT337_14350 [UHJ57826.1]; LT337_13000 [UHJ57608.1]; LT337_13020 (fragment) [UHJ57612.1]; LT337_13025 (fragment) [UHJ57613.1]; LT337_12975 [UHJ57603.1]; LT337_13030 (fragment) [UHJ57614.1]; LT337_27140 (PimB) [UHJ58441.1]; LT337_13015 (fragment) [UHJ57611.1]
GT20 (1): LT337_20560 [UHJ53917.1]
GT28 (1): LT337_27275 (MurG) (fragment) [UHJ58442.1]
GT39 (1): LT337_21290 [UHJ54041.1]
GT53 (2): LT337_08000 [UHJ58200.1]; LT337_13850 [UHJ57748.1]
GT81 (1): LT337_23085 [UHJ58388.1]
GT83 (1): LT337_28390 [UHJ55097.1]
GT85 (1): LT337_13845 [UHJ57747.1]
GT87 (3): LT337_27175 [UHJ54922.1]; LT337_14225 [UHJ58272.1]; LT337_22810 [UHJ58384.1]
GT89 (1): LT337_13945 [UHJ58270.1]
GT119 (2): LT337_27270 (FtsW) [UHJ54934.1]; LT337_15740 [UHJ58051.1]
GT121 (1): LT337_12990 [UHJ57606.1]
CE1 (6): LT337_04085 [UHJ56209.1]; LT337_29480 [UHJ55253.1]; LT337_10535 [UHJ57207.1]; LT337_13940 [UHJ57760.1]; LT337_14800 [UHJ58278.1]; LT337_13935 [UHJ58269.1]
CE4 (1): LT337_22330 [UHJ54205.1]
CE5 (8): LT337_03990 [UHJ56194.1]; LT337_07845 [UHJ56791.1]; LT337_06720 [UHJ56615.1]; LT337_26335 [UHJ54796.1]; LT337_20645 [UHJ53933.1]; LT337_21870 [UHJ54128.1]; LT337_15010 [UHJ57935.1]; LT337_10180 [UHJ58224.1]
CE14 (2): LT337_22235 (McA) [UHJ54188.1]; LT337_22900 (MshB) [UHJ54292.1]
CBM48+GH13 (3): LT337_31205 (GlgX) [UHJ55505.1]; LT337_31215 (TreZ) [UHJ55507.1]; LT337_24050 (GlgB) [UHJ54457.1]
CBM50 (2): LT337_18840 [UHJ53660.1]; LT337_29130 [UHJ55198.1]